(R)-mevalonate biosynthesis in Chenopodium quinoa

Class: Metabolic intermediate biosynthesis. Proteins placed by automatic annotation (unreviewed entries).

Sub-pathway: (R)-mevalonate from acetyl-CoA
Step 2 of 3: hydroxymethylglutaryl-CoA synthase (EC 2.3.3.10). Genes: AUR62017311 (A0A803LQT2)
  acetoacetyl-CoA + acetyl-CoA + H2O = (3S)-3-hydroxy-3-methylglutaryl-CoA + CoA + H(+) [RHEA:10188]
Step 3 of 3: hydroxymethylglutaryl-CoA reductase (NADPH) (EC 1.1.1.34). Genes: LOC110682133 (A0A803KXF8), LOC110682124 (A0A803LGV2), LOC110718708 (A0A803NE04)
  (R)-mevalonate + 2 NADP(+) + CoA = (3S)-3-hydroxy-3-methylglutaryl-CoA + 2 NADPH + 2 H(+) [RHEA:15989]
